Organism: Eikenella halliae. Proteins placed by automatic annotation (unreviewed entries).

Sub-pathway: L-seryl-tRNA(Sec) from L-serine and tRNA(Sec)
Step 1 of 1: serine--tRNA ligase (EC 6.1.1.11). Genes: serS (A7Q00_11840, A0A1B6VT53)
  tRNA(Sec) + L-serine + ATP = L-seryl-tRNA(Sec) + AMP + diphosphate + H(+) [RHEA:42580]
  tRNA(Ser) + L-serine + ATP = L-seryl-tRNA(Ser) + AMP + diphosphate + H(+) [RHEA:12292]

Pathway: selenocysteinyl-tRNA(Sec) biosynthesis (aminoacyl-trna biosynthesis) in Eikenella halliae.
